D-Amino acid metabolism - Chlorobaculum limnaeum
KEGG pathway clz00470
Organism: Chlorobaculum limnaeum (Prokaryotes > Bacteria > Chlorobiota > Chlorobaculum)
The steps and any description are KEGG's general ones. This genome's genes are matched to them by orthology.
Class: Metabolism > Metabolism of other amino acids

Reactions
L-Alanine <=> D-Alanine (R00401, EC 5.1.1.1). Catalysed by alanine racemase: BIU88_10445.
D-Alanine => D-Alanyl-D-alanine. ATP + 2 D-Alanine <=> ADP + Orthophosphate + D-Alanyl-D-alanine (R01150, EC 6.3.2.4). Catalysed by D-alanine-D-alanine ligase: BIU88_04045.
D-Glutamine => D-Glutamate. D-Glutamine + H2O <=> D-Glutamate + Ammonia (R01579, EC 3.5.1.2). Catalysed by phosphoribosylformylglycinamidine synthase subunit PurQ / glutaminase: BIU88_04115.
D-Glutamate => UDP-N-acetylmuramoyl-L-alanyl-D-glutamate. ATP + UDP-N-acetylmuramoyl-L-alanine + D-Glutamate <=> ADP + Orthophosphate + UDP-N-acetylmuramoyl-L-alanyl-D-glutamate (R02783, EC 6.3.2.9). Catalysed by UDP-N-acetylmuramoylalanine--D-glutamate ligase: BIU88_12565.
L-Glutamate <=> D-Glutamate (R00260, EC 5.1.1.3). Catalysed by glutamate racemase: BIU88_01310.
LL-2,6-Diaminoheptanedioate <=> meso-2,6-Diaminoheptanedioate (R02735, EC 5.1.1.7). Catalysed by diaminopimelate epimerase: BIU88_10830.
meso-2,6-Diaminoheptanedioate => L-Lysine. meso-2,6-Diaminoheptanedioate <=> L-Lysine + CO2 (R00451, EC 4.1.1.20). Catalysed by diaminopimelate decarboxylase: BIU88_03935.
